Glycerophospholipid metabolism in Faecalibacterium prausnitzii ERR1022327 (part 1 of 2)
Subsystem of AGORA2 Faecalibacterium prausnitzii ERR1022327, a genome-scale metabolic model of Faecalibacterium prausnitzii ERR1022327, version 2.01. It holds 145 reactions and 19 genes.

1. 14-methyl-hexa-decanoyl-ACP[acyl-carrier-protein] transferase (AIHPDCOATA), EC 2.3.1.180
   14-methyl-hexa-decanoyl-ACP + CoA ⇌ acyl carrier protein + fa12coa,Anteiso-C17:0 CoA Anteisoheptadecanoyl-CoA  (cytosol)
   Genes: ERR1022327.contigs.RAST.CDS.312

2. 2-methylbutanoyl-CoA[acyl-carrier-protein] transferase (2MBCOATA), EC 2.3.1.180
   2-methylbutanoyl-CoA(4-) + acyl carrier protein ⇌ 2-methylbutanoyl-ACP,2-methylbutyryl-ACP + CoA  (cytosol)
   Genes: ERR1022327.contigs.RAST.CDS.312

3. 12-methyl-tetra-decanoyl-ACP[acyl-carrier-protein] transferase (AIPDCOATA), EC 2.3.1.180
   12-methyl-tetra-decanoyl-ACP + CoA ⇌ acyl carrier protein + fa4coa,Anteiso-C15:0 CoA Anteisopentadecanoyl-CoA  (cytosol)
   Genes: ERR1022327.contigs.RAST.CDS.312

4. 2-methylpropionyl-CoA[acyl-carrier-protein] transferase (IBCOATA), EC 2.3.1.180
   acyl carrier protein + isobutyryl-CoA(4-) ⇌ 2-methylpropionyl-ACP,isobutyryl-ACP + CoA  (cytosol)
   Genes: ERR1022327.contigs.RAST.CDS.312

5. 14-methyl-pentadecanoyl-ACP[acyl-carrier-protein] transferase (IHDCOATA), EC 2.3.1.180
   14-methyl-pentadecanoyl-ACP + CoA ⇌ acyl carrier protein + fa6coa,Iso-C16:0 CoA Isohexadecanoyl-CoA  (cytosol)
   Genes: ERR1022327.contigs.RAST.CDS.312

6. 15-methyl-hexa-decanoyl-ACP[acyl-carrier-protein] transferase (IHPDCOATA), EC 2.3.1.180
   15-methyl-hexa-decanoyl-ACP + CoA ⇌ acyl carrier protein + fa11coa, Iso-C17:0 CoA Isoheptadecanoyl-CoA  (cytosol)
   Genes: ERR1022327.contigs.RAST.CDS.312

7. 13-methyl-tetra-decanoyl-ACP[acyl-carrier-protein] transferase (IPDCOATA), EC 2.3.1.180
   13-methyl-tetra-decanoyl-ACP + CoA ⇌ acyl carrier protein + fa3coa,Iso-C15:0 CoA Isopentadecanoyl-CoA  (cytosol)
   Genes: ERR1022327.contigs.RAST.CDS.312

8. 12-methyl-tridecanoyl-ACP[acyl-carrier-protein] transferase (ITDCOATA), EC 2.3.1.180
   12-methyl-tridecanoyl-ACP + CoA ⇌ acyl carrier protein + fa1coa,Iso-C14:0 CoA Isotetradecanoyl-CoA  (cytosol)
   Genes: ERR1022327.contigs.RAST.CDS.312

9. 3-methylbutanoyl-CoA[acyl-carrier-protein] transferase (IVCOATA), EC 2.3.1.180
   acyl carrier protein + Isovaleryl-CoA ⇌ 3-methylbutanoyl-ACP,isovaleryl-ACP + CoA  (cytosol)
   Genes: ERR1022327.contigs.RAST.CDS.312

10. hexadecanoyl-ACP[acyl-carrier-protein] transferase (PMTCOATA), EC 2.3.1.180
   CoA + Palmitoyl-ACP (n-C16:0ACP) ⇌ acyl carrier protein + Palmitoyl-CoA (n-C16:0CoA)  (cytosol)
   Genes: ERR1022327.contigs.RAST.CDS.312

11. stearyl-ACP[acyl-carrier-protein] transferase (STCOATA), EC 2.3.1.180
   CoA + Octadecanoyl-ACP (n-C18:0ACP) ⇌ acyl carrier protein + Stearoyl-CoA (n-C18:0CoA)  (cytosol)
   Genes: ERR1022327.contigs.RAST.CDS.312

12. tetradecanoyl-ACP[acyl-carrier-protein] transferase (TDCOATA), EC 2.3.1.180
   CoA + Myristoyl-ACP (n-C14:0ACP) ⇌ acyl carrier protein + Tetradecanoyl-CoA (n-C14:0CoA)  (cytosol)
   Genes: ERR1022327.contigs.RAST.CDS.312

13. myristoyl-1-acylglycerol-3-phosphate O-acyltransferase (ACOAAGPAT140), EC 2.3.1.51
   1-tetradecanoyl-sn-glycerol 3-phosphate + Tetradecanoyl-CoA (n-C14:0CoA) → CoA + 1,2-ditetradecanoyl-sn-glycerol 3-phosphate  (cytosol)
   Genes: ERR1022327.contigs.RAST.CDS.1968 or ERR1022327.contigs.RAST.CDS.1822

14. CDP-diacylglycerol synthetase (n-C14:0) (DASYN140), EC 2.7.7.41
   CTP + H+ + 1,2-ditetradecanoyl-sn-glycerol 3-phosphate → CDP-1,2-ditetradecanoylglycerol + Diphosphate  (cytosol)
   Genes: ERR1022327.contigs.RAST.CDS.2475

15. Phosphatidylglycerol synthase (n-C14:0) (PGSA140), EC 2.7.8.5
   CDP-1,2-ditetradecanoylglycerol + Glycerol 3-phosphate → CMP + H+ + Phosphatidylglycerophosphate (ditetradecanoyl, n-C14:0)  (cytosol)
   Genes: ERR1022327.contigs.RAST.CDS.1292 or ERR1022327.contigs.RAST.CDS.470

16. phosphatidylglycerol phosphate phosphatase (n-C14:0) (PGPP140), EC 3.1.3.27
   H2O + Phosphatidylglycerophosphate (ditetradecanoyl, n-C14:0) → Phosphatidylglycerol (ditetradecanoyl, n-C14:0) + phosphate  (cytosol)
   Genes: ERR1022327.contigs.RAST.CDS.72

17. myristoyl-cardiolipin synthase (CLPNS140), EC 2.7.8.-
   2 Phosphatidylglycerol (ditetradecanoyl, n-C14:0) ⇌ cardiolipin (tetratetradecanoyl, n-C14:0) + Glycerol  (cytosol)
   Genes: ERR1022327.contigs.RAST.CDS.475 or ERR1022327.contigs.RAST.CDS.1238 or ERR1022327.contigs.RAST.CDS.765

18. palmitoyl-cardiolipin synthase (CLPNS160), EC 2.7.8.-
   2 Phosphatidylglycerol (dihexadecanoyl, n-C16:0) ⇌ cardiolipin (tetrahexadecanoyl, n-C16:0) + Glycerol  (cytosol)
   Genes: ERR1022327.contigs.RAST.CDS.765 or ERR1022327.contigs.RAST.CDS.1238 or ERR1022327.contigs.RAST.CDS.475

19. stearoyl-cardiolipin synthase (CLPNS180), EC 2.7.8.-
   2 Phosphatidylglycerol (dioctadecanoyl, n-C18:0) ⇌ cardiolipin (tetraoctadecanoyl, n-C18:0) + Glycerol  (cytosol)
   Genes: ERR1022327.contigs.RAST.CDS.1238 or ERR1022327.contigs.RAST.CDS.765 or ERR1022327.contigs.RAST.CDS.475

20. anteisopentadecanoyl-cardiolipin synthase (CLPNSAI15), EC 2.7.8.-
   2 Phosphatidylglycerol (12-methyl-tetradecanoyl, anteiso-C15) ⇌ cardiolipin (12-methyl-tetradecanoyl, anteiso-C15) + Glycerol  (cytosol)
   Genes: ERR1022327.contigs.RAST.CDS.1238 or ERR1022327.contigs.RAST.CDS.765 or ERR1022327.contigs.RAST.CDS.475

21. anteisoheptadecanoyl-cardiolipin synthase (CLPNSAI17), EC 2.7.8.-
   2 Phosphatidylglycerol (14-methyl-hexadecanoyl, anteiso-C17) ⇌ cardiolipin (14-methyl-hexadecanoyl, anteiso-C17) + Glycerol  (cytosol)
   Genes: ERR1022327.contigs.RAST.CDS.1238 or ERR1022327.contigs.RAST.CDS.765 or ERR1022327.contigs.RAST.CDS.475

22. isotetradecanoyl-cardiolipin synthase (CLPNSI14), EC 2.7.8.-
   2 Phosphatidylglycerol (12-methyltridecanoyl, iso-C14) ⇌ cardiolipin (12-methyl-tridecanoyl, iso-C14) + Glycerol  (cytosol)
   Genes: ERR1022327.contigs.RAST.CDS.765 or ERR1022327.contigs.RAST.CDS.1238 or ERR1022327.contigs.RAST.CDS.475

23. isopentadecanoyl-cardiolipin synthase (CLPNSI15), EC 2.7.8.-
   2 Phosphatidylglycerol (13-methyltetradecanoyl, iso-C15) ⇌ cardiolipin (13-methyl-tetradecanoyl, iso-C15) + Glycerol  (cytosol)
   Genes: ERR1022327.contigs.RAST.CDS.1238 or ERR1022327.contigs.RAST.CDS.765 or ERR1022327.contigs.RAST.CDS.475

24. isohexadecanoyl-cardiolipin synthase (CLPNSI16), EC 2.7.8.-
   2 Phosphatidylglycerol (14-methylpentadecanoyl, iso-C16) ⇌ cardiolipin (14-methyl-pentadecanoyl, iso-C16) + Glycerol  (cytosol)
   Genes: ERR1022327.contigs.RAST.CDS.475 or ERR1022327.contigs.RAST.CDS.1238 or ERR1022327.contigs.RAST.CDS.765

25. isoheptadecanoyl-cardiolipin synthase (CLPNSI17), EC 2.7.8.-
   2 Phosphatidylglycerol (15-methyl-hexadecanoyl, iso-C17) ⇌ cardiolipin (15-methyl-hexadecanoyl, iso-C17) + Glycerol  (cytosol)
   Genes: ERR1022327.contigs.RAST.CDS.1238 or ERR1022327.contigs.RAST.CDS.765 or ERR1022327.contigs.RAST.CDS.475

26. Glycerol Kinase (GLYK), EC 2.7.1.30
   ATP + Glycerol → ADP + Glycerol 3-phosphate + H+  (cytosol)
   Genes: ERR1022327.contigs.RAST.CDS.302

27. glycerol-3-phosphate acyltransferase (C12:0) (G3PAT120), EC 2.3.1.15
   Dodecanoyl-ACP (n-C12:0ACP) + Glycerol 3-phosphate → 1-acyl-sn-glycerol 3-phosphate(2-) + acyl carrier protein  (cytosol)
   Genes: ERR1022327.contigs.RAST.CDS.1423 and ERR1022327.contigs.RAST.CDS.1374

28. 1-tetradecanoyl-sn-glycerol 3-phosphate O-acyltransferase (n-C12:0) (AGPAT120), EC 2.3.1.51
   1-acyl-sn-glycerol 3-phosphate(2-) + Dodecanoyl-ACP (n-C12:0ACP) → acyl carrier protein + 1,2-didodecanoyl-sn-glycerol 3-phosphate  (cytosol)
   Genes: ERR1022327.contigs.RAST.CDS.1822 or ERR1022327.contigs.RAST.CDS.1968

29. CDP-diacylglycerol synthetase (n-C12:0) (DASYN120), EC 2.7.7.41
   CTP + H+ + 1,2-didodecanoyl-sn-glycerol 3-phosphate → CDP-1,2-didodecanoylglycerol + Diphosphate  (cytosol)
   Genes: ERR1022327.contigs.RAST.CDS.2475

30. Phosphatidylglycerol synthase (n-C12:0) (PGSA120), EC 2.7.8.5
   CDP-1,2-didodecanoylglycerol + Glycerol 3-phosphate → CMP + H+ + Phosphatidylglycerophosphate (didodecanoyl, n-C12:0)  (cytosol)
   Genes: ERR1022327.contigs.RAST.CDS.1292 or ERR1022327.contigs.RAST.CDS.470

31. phosphatidylglycerol phosphate phosphatase (n-C14:0) (PGPP120), EC 3.1.3.27
   H2O + Phosphatidylglycerophosphate (didodecanoyl, n-C12:0) → Phosphatidylglycerol (didodecanoyl, n-C12:0) + phosphate  (cytosol)
   Genes: ERR1022327.contigs.RAST.CDS.72

32. Lysophospholipase L1 (2-acylglycerophosphotidate, n-C12:0) (LPLIPAL1A120), EC 3.1.1.5
   1-acyl-sn-glycerol 3-phosphate(2-) + H2O → laurate + Glycerol 3-phosphate + H+  (cytosol)
   Genes: ERR1022327.contigs.RAST.CDS.2299

33. glycerol-3-phosphate acyltransferase (C14:0) (G3PAT140), EC 2.3.1.15
   Glycerol 3-phosphate + Myristoyl-ACP (n-C14:0ACP) → 1-tetradecanoyl-sn-glycerol 3-phosphate + acyl carrier protein  (cytosol)
   Genes: ERR1022327.contigs.RAST.CDS.1374 and ERR1022327.contigs.RAST.CDS.1423

34. 1-tetradecanoyl-sn-glycerol 3-phosphate O-acyltransferase (n-C14:0) (AGPAT140), EC 2.3.1.51
   1-tetradecanoyl-sn-glycerol 3-phosphate + Myristoyl-ACP (n-C14:0ACP) → acyl carrier protein + 1,2-ditetradecanoyl-sn-glycerol 3-phosphate  (cytosol)
   Genes: ERR1022327.contigs.RAST.CDS.1968 or ERR1022327.contigs.RAST.CDS.1822

35. Lysophospholipase L1 (2-acylglycerophosphotidate, n-C14:0) (LPLIPAL1A140), EC 3.1.1.5
   1-tetradecanoyl-sn-glycerol 3-phosphate + H2O → Glycerol 3-phosphate + H+ + tetradecanoate (n-C14:0)  (cytosol)
   Genes: ERR1022327.contigs.RAST.CDS.2299

36. glycerol-3-phosphate acyltransferase (C14:1) (G3PAT141), EC 2.3.1.15
   Glycerol 3-phosphate + cis-tetradec-7-enoyl-[acyl-carrier protein] (n-C14:1) → 1-tetradec-7-enoyl-sn-glycerol 3-phosphate + acyl carrier protein  (cytosol)
   Genes: ERR1022327.contigs.RAST.CDS.1423 and ERR1022327.contigs.RAST.CDS.1374

37. 1-tetradec-7-enoyl-sn-glycerol 3-phosphate O-acyltransferase (n-C14:1) (AGPAT141), EC 2.3.1.51
   1-tetradec-7-enoyl-sn-glycerol 3-phosphate + cis-tetradec-7-enoyl-[acyl-carrier protein] (n-C14:1) → acyl carrier protein + 1,2-ditetradec-7-enoyl-sn-glycerol 3-phosphate  (cytosol)
   Genes: ERR1022327.contigs.RAST.CDS.1968 or ERR1022327.contigs.RAST.CDS.1822

38. CDP-diacylglycerol synthetase (n-C14:1) (DASYN141), EC 2.7.7.41
   CTP + H+ + 1,2-ditetradec-7-enoyl-sn-glycerol 3-phosphate → CDP-1,2-ditetradec-7-enoylglycerol + Diphosphate  (cytosol)
   Genes: ERR1022327.contigs.RAST.CDS.2475

39. Phosphatidylglycerol synthase (n-C14:1) (PGSA141), EC 2.7.8.5
   CDP-1,2-ditetradec-7-enoylglycerol + Glycerol 3-phosphate → CMP + H+ + Phosphatidylglycerophosphate (ditetradec-7-enoyl, n-C14:1)  (cytosol)
   Genes: ERR1022327.contigs.RAST.CDS.470 or ERR1022327.contigs.RAST.CDS.1292

40. phosphatidylglycerol phosphate phosphatase (n-C14:1) (PGPP141), EC 3.1.3.27
   H2O + Phosphatidylglycerophosphate (ditetradec-7-enoyl, n-C14:1) → Phosphatidylglycerol (ditetradec-7-enoyl, n-C14:1) + phosphate  (cytosol)
   Genes: ERR1022327.contigs.RAST.CDS.72

41. Lysophospholipase L1 (2-acylglycerophosphotidate, n-C14:1) (LPLIPAL1A141), EC 3.1.1.5
   1-tetradec-7-enoyl-sn-glycerol 3-phosphate + H2O → Glycerol 3-phosphate + H+ + tetradecenoate (n-C14:1)  (cytosol)
   Genes: ERR1022327.contigs.RAST.CDS.2299

42. glycerol-3-phosphate acyltransferase (C16:0) (G3PAT160), EC 2.3.1.15
   Glycerol 3-phosphate + Palmitoyl-ACP (n-C16:0ACP) → 1-hexadecanoyl-sn-glycerol 3-phosphate + acyl carrier protein  (cytosol)
   Genes: ERR1022327.contigs.RAST.CDS.1374 and ERR1022327.contigs.RAST.CDS.1423

43. palmitoyl-1-acylglycerol-3-phosphate O-acyltransferase (ACOAAGPAT160), EC 2.3.1.51
   1-hexadecanoyl-sn-glycerol 3-phosphate + Palmitoyl-CoA (n-C16:0CoA) → CoA + 1,2-dihexadecanoyl-sn-glycerol 3-phosphate  (cytosol)
   Genes: ERR1022327.contigs.RAST.CDS.1822 or ERR1022327.contigs.RAST.CDS.1968

44. CDP-diacylglycerol synthetase (n-C16:0) (DASYN160), EC 2.7.7.41
   CTP + H+ + 1,2-dihexadecanoyl-sn-glycerol 3-phosphate → CDP-1,2-dihexadecanoylglycerol + Diphosphate  (cytosol)
   Genes: ERR1022327.contigs.RAST.CDS.2475

45. Phosphatidylglycerol synthase (n-C16:0) (PGSA160), EC 2.7.8.5
   CDP-1,2-dihexadecanoylglycerol + Glycerol 3-phosphate → CMP + H+ + Phosphatidylglycerophosphate (dihexadecanoyl, n-C16:0)  (cytosol)
   Genes: ERR1022327.contigs.RAST.CDS.470 or ERR1022327.contigs.RAST.CDS.1292

46. phosphatidylglycerol phosphate phosphatase (n-C16:0) (PGPP160), EC 3.1.3.27
   H2O + Phosphatidylglycerophosphate (dihexadecanoyl, n-C16:0) → Phosphatidylglycerol (dihexadecanoyl, n-C16:0) + phosphate  (cytosol)
   Genes: ERR1022327.contigs.RAST.CDS.72

47. 1-hexadecanoyl-sn-glycerol 3-phosphate O-acyltransferase (n-C16:0) (AGPAT160), EC 2.3.1.51
   1-hexadecanoyl-sn-glycerol 3-phosphate + Palmitoyl-ACP (n-C16:0ACP) → acyl carrier protein + 1,2-dihexadecanoyl-sn-glycerol 3-phosphate  (cytosol)
   Genes: ERR1022327.contigs.RAST.CDS.1968 or ERR1022327.contigs.RAST.CDS.1822

48. Lysophospholipase L1 (2-acylglycerophosphotidate, n-C16:0) (LPLIPAL1A160), EC 3.1.1.5
   1-hexadecanoyl-sn-glycerol 3-phosphate + H2O → Glycerol 3-phosphate + H+ + Hexadecanoate (n-C16:0)  (cytosol)
   Genes: ERR1022327.contigs.RAST.CDS.2299

49. glycerol-3-phosphate acyltransferase (C16:1) (G3PAT161), EC 2.3.1.15
   Glycerol 3-phosphate + cis-hexadec-9-enoyl-[acyl-carrier protein] (n-C16:1) → 1-hexadec-9-enoyl-sn-glycerol 3-phosphate + acyl carrier protein  (cytosol)
   Genes: ERR1022327.contigs.RAST.CDS.1374 and ERR1022327.contigs.RAST.CDS.1423

50. 1-hexadec-7-enoyl-sn-glycerol 3-phosphate O-acyltransferase (n-C16:1) (AGPAT161), EC 2.3.1.51
   1-hexadec-9-enoyl-sn-glycerol 3-phosphate + cis-hexadec-9-enoyl-[acyl-carrier protein] (n-C16:1) → acyl carrier protein + 1,2-dihexadec-9-enoyl-sn-glycerol 3-phosphate  (cytosol)
   Genes: ERR1022327.contigs.RAST.CDS.1968 or ERR1022327.contigs.RAST.CDS.1822

51. CDP-diacylglycerol synthetase (n-C16:1) (DASYN161), EC 2.7.7.41
   CTP + H+ + 1,2-dihexadec-9-enoyl-sn-glycerol 3-phosphate → CDP-1,2-dihexadec-9-enoylglycerol + Diphosphate  (cytosol)
   Genes: ERR1022327.contigs.RAST.CDS.2475

52. Phosphatidylglycerol synthase (n-C16:1) (PGSA161), EC 2.7.8.5
   CDP-1,2-dihexadec-9-enoylglycerol + Glycerol 3-phosphate → CMP + H+ + Phosphatidylglycerophosphate (dihexadec-9-enoyl, n-C16:1)  (cytosol)
   Genes: ERR1022327.contigs.RAST.CDS.1292 or ERR1022327.contigs.RAST.CDS.470

53. phosphatidylglycerol phosphate phosphatase (n-C16:1) (PGPP161), EC 3.1.3.27
   H2O + Phosphatidylglycerophosphate (dihexadec-9-enoyl, n-C16:1) → Phosphatidylglycerol (dihexadec-9-enoyl, n-C16:1) + phosphate  (cytosol)
   Genes: ERR1022327.contigs.RAST.CDS.72

54. Lysophospholipase L1 (2-acylglycerophosphotidate, n-C16:1) (LPLIPAL1A161), EC 3.1.1.5
   1-hexadec-9-enoyl-sn-glycerol 3-phosphate + H2O → Glycerol 3-phosphate + H+ + Hexadecenoate (n-C16:1)  (cytosol)
   Genes: ERR1022327.contigs.RAST.CDS.2299

55. glycerol-3-phosphate acyltransferase (C18:0) (G3PAT180), EC 2.3.1.15
   Glycerol 3-phosphate + Octadecanoyl-ACP (n-C18:0ACP) → 1-octadecanoyl-sn-glycerol 3-phosphate + acyl carrier protein  (cytosol)
   Genes: ERR1022327.contigs.RAST.CDS.1423 and ERR1022327.contigs.RAST.CDS.1374

56. stearoyl-1-acylglycerol-3-phosphate O-acyltransferase (ACOAAGPAT180), EC 2.3.1.51
   1-octadecanoyl-sn-glycerol 3-phosphate + Stearoyl-CoA (n-C18:0CoA) → CoA + 1,2-dioctadecanoyl-sn-glycerol 3-phosphate  (cytosol)
   Genes: ERR1022327.contigs.RAST.CDS.1822 or ERR1022327.contigs.RAST.CDS.1968

57. CDP-diacylglycerol synthetase (n-C18:0) (DASYN180), EC 2.7.7.41
   CTP + H+ + 1,2-dioctadecanoyl-sn-glycerol 3-phosphate → CDP-1,2-dioctadecanoylglycerol + Diphosphate  (cytosol)
   Genes: ERR1022327.contigs.RAST.CDS.2475

58. Phosphatidylglycerol synthase (n-C18:0) (PGSA180), EC 2.7.8.5
   CDP-1,2-dioctadecanoylglycerol + Glycerol 3-phosphate → CMP + H+ + Phosphatidylglycerophosphate (dioctadecanoyl, n-C18:0)  (cytosol)
   Genes: ERR1022327.contigs.RAST.CDS.470 or ERR1022327.contigs.RAST.CDS.1292

59. phosphatidylglycerol phosphate phosphatase (n-C18:0) (PGPP180), EC 3.1.3.27
   H2O + Phosphatidylglycerophosphate (dioctadecanoyl, n-C18:0) → Phosphatidylglycerol (dioctadecanoyl, n-C18:0) + phosphate  (cytosol)
   Genes: ERR1022327.contigs.RAST.CDS.72

60. Phosphatidylserine syntase (n-C18:0) (PSSA180), EC 2.7.8.8
   CDP-1,2-dioctadecanoylglycerol + L-serine → CMP + H+ + phosphatidylserine (dioctadecanoyl, n-C18:0)  (cytosol)

61. Phosphatidylserine decarboxylase (n-C18:0) (PSD180), EC 4.1.1.65
   H+ + phosphatidylserine (dioctadecanoyl, n-C18:0) → CO2 + phosphatidylethanolamine (dioctadecanoyl, n-C18:0)  (cytosol)

62. 1-octadecanoyl-sn-glycerol 3-phosphate O-acyltransferase (n-C18:0) (AGPAT180), EC 2.3.1.51
   1-octadecanoyl-sn-glycerol 3-phosphate + Octadecanoyl-ACP (n-C18:0ACP) → acyl carrier protein + 1,2-dioctadecanoyl-sn-glycerol 3-phosphate  (cytosol)
   Genes: ERR1022327.contigs.RAST.CDS.1822 or ERR1022327.contigs.RAST.CDS.1968

63. Lysophospholipase L1 (2-acylglycerophosphotidate, n-C18:0) (LPLIPAL1A180), EC 3.1.1.5
   1-octadecanoyl-sn-glycerol 3-phosphate + H2O → Glycerol 3-phosphate + H+ + octadecanoate (n-C18:0)  (cytosol)
   Genes: ERR1022327.contigs.RAST.CDS.2299

64. glycerol-3-phosphate acyltransferase (C18:1) (G3PAT181), EC 2.3.1.15
   Glycerol 3-phosphate + cis-octadec-11-enoyl-[acyl-carrier protein] (n-C18:1) → 1-octadec-11-enoyl-sn-glycerol 3-phosphate + acyl carrier protein  (cytosol)
   Genes: ERR1022327.contigs.RAST.CDS.1423 and ERR1022327.contigs.RAST.CDS.1374

65. 1-octadec-7-enoyl-sn-glycerol 3-phosphate O-acyltransferase (n-C18:1) (AGPAT181), EC 2.3.1.51
   1-octadec-11-enoyl-sn-glycerol 3-phosphate + cis-octadec-11-enoyl-[acyl-carrier protein] (n-C18:1) → acyl carrier protein + 1,2-dioctadec-11-enoyl-sn-glycerol 3-phosphate  (cytosol)
   Genes: ERR1022327.contigs.RAST.CDS.1822 or ERR1022327.contigs.RAST.CDS.1968

66. CDP-diacylglycerol synthetase (n-C18:1) (DASYN181), EC 2.7.7.41
   CTP + H+ + 1,2-dioctadec-11-enoyl-sn-glycerol 3-phosphate → CDP-1,2-dioctadec-11-enoylglycerol + Diphosphate  (cytosol)
   Genes: ERR1022327.contigs.RAST.CDS.2475

67. Phosphatidylglycerol synthase (n-C18:1) (PGSA181), EC 2.7.8.5
   CDP-1,2-dioctadec-11-enoylglycerol + Glycerol 3-phosphate → CMP + H+ + Phosphatidylglycerophosphate (dioctadec-11-enoyl, n-C18:1)  (cytosol)
   Genes: ERR1022327.contigs.RAST.CDS.470 or ERR1022327.contigs.RAST.CDS.1292

68. phosphatidylglycerol phosphate phosphatase (n-C18:1) (PGPP181), EC 3.1.3.27
   H2O + Phosphatidylglycerophosphate (dioctadec-11-enoyl, n-C18:1) → Phosphatidylglycerol (dioctadec-11-enoyl, n-C18:1) + phosphate  (cytosol)
   Genes: ERR1022327.contigs.RAST.CDS.72

69. Lysophospholipase L1 (2-acylglycerophosphotidate, n-C18:1) (LPLIPAL1A181), EC 3.1.1.5
   1-octadec-11-enoyl-sn-glycerol 3-phosphate + H2O → Glycerol 3-phosphate + H+ + octadecenoate (n-C18:1)  (cytosol)
   Genes: ERR1022327.contigs.RAST.CDS.2299

70. anteisopentadecanoyl-glycerol-3-phosphate O-acyltransferase (G3PATAI15), EC 2.3.1.15
   fa4coa,Anteiso-C15:0 CoA Anteisopentadecanoyl-CoA + Glycerol 3-phosphate + H+ → 1-anteisopentadecanoyl-sn-glycerol 3-phosphate (12-methyl-tetradecanoyl, anteiso-C15) + CoA  (cytosol)
   Genes: ERR1022327.contigs.RAST.CDS.1374 and ERR1022327.contigs.RAST.CDS.1423

71. anteisopentadecanoyl-1-acylglycerol-3-phosphate O-acyltransferase (ACOAAGPATAI15), EC 2.3.1.51
   1-anteisopentadecanoyl-sn-glycerol 3-phosphate (12-methyl-tetradecanoyl, anteiso-C15) + fa4coa,Anteiso-C15:0 CoA Anteisopentadecanoyl-CoA → CoA + H+ + 1,2-dianteisopentadecanoyl-sn-glycerol 3-phosphate (12-methyl-tetradecanoyl, anteiso-C15)  (cytosol)
   Genes: ERR1022327.contigs.RAST.CDS.1968 or ERR1022327.contigs.RAST.CDS.1822

72. anteisopentadecanoyl-phosphatidate cytidylyltransferase (DASYNAI15), EC 2.7.7.41
   CTP + H+ + 1,2-dianteisopentadecanoyl-sn-glycerol 3-phosphate (12-methyl-tetradecanoyl, anteiso-C15) → CDP-1,2-dianteisopentadecanoylglycerol (12-methyl-tetradecanoyl, anteiso-C15) + Diphosphate  (cytosol)
   Genes: ERR1022327.contigs.RAST.CDS.2475

73. anteisopentadecanoyl-CDPdiacylglycerolsn-glycerol-3-phosphate 3-phosphatidyltransferase (PGSAAI15), EC 2.7.8.5
   CDP-1,2-dianteisopentadecanoylglycerol (12-methyl-tetradecanoyl, anteiso-C15) + Glycerol 3-phosphate → CMP + H+ + Phosphatidylglycerophosphate (12-methyl-tetradecanoyl, anteiso-C15)  (cytosol)
   Genes: ERR1022327.contigs.RAST.CDS.470 or ERR1022327.contigs.RAST.CDS.1292

74. anteisopentadecanoyl-Phosphatidylglycerophosphate phosphohydrolase (PGPPAI15), EC 3.1.3.27
   H2O + Phosphatidylglycerophosphate (12-methyl-tetradecanoyl, anteiso-C15) → Phosphatidylglycerol (12-methyl-tetradecanoyl, anteiso-C15) + phosphate  (cytosol)
   Genes: ERR1022327.contigs.RAST.CDS.72